Protein modification > glycosylation > N-linked glycosylation > oligosaccharyl transferase (OST) complex
Lotus japonicus, MapMan bin assignment (PLAZA 5.0)

Identifier: 18.1.1.5
Parent bin: Protein modification > glycosylation > N-linked glycosylation
Child terms with annotated genes: Protein modification > glycosylation > N-linked glycosylation > oligosaccharyl transferase (OST) complex > component OST1 (2); Protein modification > glycosylation > N-linked glycosylation > oligosaccharyl transferase (OST) complex > component OST2 (2); Protein modification > glycosylation > N-linked glycosylation > oligosaccharyl transferase (OST) complex > component OST3/6 (1); Protein modification > glycosylation > N-linked glycosylation > oligosaccharyl transferase (OST) complex > component DGL1 (1); Protein modification > glycosylation > N-linked glycosylation > oligosaccharyl transferase (OST) complex > component HAP6 (1); Protein modification > glycosylation > N-linked glycosylation > oligosaccharyl transferase (OST) complex > component STT3 (2)

Protein modification > glycosylation > N-linked glycosylation > oligosaccharyl transferase (OST) complex > component OST1 (2):
- Lj1g0006787
- Lj5g0026132

Protein modification > glycosylation > N-linked glycosylation > oligosaccharyl transferase (OST) complex > component OST2 (2):
- Lj2g0004535
- Lj4g0004552

Protein modification > glycosylation > N-linked glycosylation > oligosaccharyl transferase (OST) complex > component OST3/6 (1):
Lj5g0019176

Protein modification > glycosylation > N-linked glycosylation > oligosaccharyl transferase (OST) complex > component DGL1 (1):
- Lj3g0026150

Protein modification > glycosylation > N-linked glycosylation > oligosaccharyl transferase (OST) complex > component HAP6 (1):
Lj5g0026512

Protein modification > glycosylation > N-linked glycosylation > oligosaccharyl transferase (OST) complex > component STT3 (2):
Lj2g0000240 Lj2g0012154
